MapMan bin: Lipid metabolism > phytosterol biosynthesis > phytosterol glycosylation
Species: Amborella trichopoda
Database: MapMan bin assignment (PLAZA 5.0)
Identifier: 5.5.3
Parent bin: Lipid metabolism > phytosterol biosynthesis
Child terms with annotated genes: Lipid metabolism > phytosterol biosynthesis > phytosterol glycosylation > UDP-glucose:sterol glucosyltransferase (2)

Lipid metabolism > phytosterol biosynthesis > phytosterol glycosylation > UDP-glucose:sterol glucosyltransferase (2):
ATR0787G118, ATR0820G028
